Organism: Ceratophyllum demersum
Source: MapMan bin assignment (PLAZA 5.0)

Genes assigned to this bin (1):
- CDE02G4404

MapMan bin: RNA biosynthesis > RNA polymerase II-dependent transcription > transcription co-activation > MEDIATOR complex > head module > component MED22
Identifier: 15.3.4.4.1.8
Parent bin: RNA biosynthesis > RNA polymerase II-dependent transcription > transcription co-activation > MEDIATOR complex > head module
